Lysine metabolism in Fusobacterium perfoetens ATCC 29250
Subsystem of AGORA2 Fusobacterium perfoetens ATCC 29250, a genome-scale metabolic model of Fusobacterium perfoetens ATCC 29250, version 2.01. It holds 9 reactions and 7 genes.

- L-3-Aminobutyryl-CoA + H+ -> crotonoyl-CoA(4-) + Ammonium in the cytosol. 3-aminobutyryl-CoA ammonia-lyase (EC 4.3.1.14), no gene assigned.
- H2O + N6-Acetyl-LL-2,6-diaminoheptanedioate <-> LL-2,6-Diaminoheptanedioate + Acetate in the cytosol. N-acetyl-L,L-diaminopimelate deacetylase (EC 3.5.1.47), encoded by T364_RS0104640 or T364_RS0100640 or T364_RS0106080 or T364_RS0103280.
- LL-2,6-Diaminoheptanedioate <-> meso-2,6-Diaminoheptanedioate in the cytosol. diaminopimelate epimerase (EC 5.1.1.7), encoded by dapF.
- meso-2,6-Diaminoheptanedioate + H+ -> CO2 + L-lysine in the cytosol. diaminopimelate decarboxylase (EC 4.1.1.20), encoded by lysA.
- L-lysine <-> (3S)-3,6-Diaminohexanoate in the cytosol. Lysine 2,3-aminomutase (EC 5.4.3.2), no gene assigned.
- (3S)-3,6-Diaminohexanoate <-> (3S,5S)-3,5-Diaminocaproate in the cytosol. (3S)-3,6-Diaminohexanoate 5,6-aminomutase (EC 5.4.3.3), no gene assigned.
- (3S,5S)-3,5-Diaminocaproate + H2O + NAD+ <-> 3-keto-5-aminohexanoate + 2 H+ + NADH + Ammonium in the cytosol. L-3,5-diaminohexanoate dehydrogenase (EC 1.4.1.11), no gene assigned.
- H+ + L-lysine -> 1,5-Diaminopentane + CO2 in the cytosol. lysine decarboxylase (EC 4.1.1.18), encoded by T364_RS0106380.
- L-2-Amino-6-oxopimelate -> H2O + H+ + 2,3,4,5-Tetrahydrodipicolinate in the cytosol. L-2-Amino-6-oxopimelate conversion to 2,3,4,5-Tetrahydrodipicolinate (spontaneous), no gene assigned.

Genes: T364_RS0104640, T364_RS0100640, T364_RS0106080, T364_RS0103280, lysA, dapF, T364_RS0106380